Organism: Mycobacterium aquaticum. Proteins placed by automatic annotation (unreviewed entries).

Other members. Genes: prcA (BST13_13930, A0A1X0AZZ0), prcB (BST13_13935, A0A1X0B086), pafA (BST13_13900, A0A1X0B0B0), pup (BST13_13940, A0A1X0B0B3)

Pathway: proteasomal Pup-dependent pathway (protein degradation) in Mycobacterium aquaticum.
